Pentose phosphate pathway in Streptomyces nigrescens

Class: Carbohydrate degradation. Proteins placed by automatic annotation (unreviewed entries).

Sub-pathway: D-glyceraldehyde 3-phosphate and beta-D-fructose 6-phosphate from D-ribose 5-phosphate and D-xylulose 5-phosphate (non-oxidative stage)
Step 2 of 3: transaldolase (EC 2.2.1.2). Genes: tal2 (Sliba_66110, A0A640TRH2)
  D-sedoheptulose 7-phosphate + D-glyceraldehyde 3-phosphate = D-erythrose 4-phosphate + beta-D-fructose 6-phosphate [RHEA:17053]

Sub-pathway: D-ribulose 5-phosphate from D-glucose 6-phosphate (oxidative stage)
Step 2 of 3: 6-phosphogluconolactonase (EC 3.1.1.31). Genes: pgl (Sliba_66140, A0A640TVE3)
  6-phospho-D-glucono-1,5-lactone + H2O = 6-phospho-D-gluconate + H(+) [RHEA:12556]
